Siroheme biosynthesis in Streptomyces mimosae

Class: Porphyrin-containing compound metabolism. Proteins placed by automatic annotation (unreviewed entries).

Sub-pathway: sirohydrochlorin from precorrin-2
Step 1 of 1: precorrin-2 dehydrogenase (EC 1.3.1.76). Genes: cobA (FH607_021205, A0A5N6A2B4)
  precorrin-2 + NAD(+) = sirohydrochlorin + NADH + 2 H(+) [RHEA:15613]
